# Charcot-Marie-Tooth disease type 1

Organism: Mus musculus
Source: Rat Genome Database disease ontology annotations
Evidence codes: ISO sequence orthology

A Charcot-Marie-Tooth disease characterized by demyelination of the peripheral nerve axons.

Genes annotated directly (8):
- Dync1h1 (dynein cytoplasmic 1 heavy chain 1): ISO from ClinVar PMID:25741868
- Egr2 (early growth response 2): ISO from ClinVar PMID:10371530
- Gdap1 (ganglioside-induced differentiation-associated-protein 1): ISO from ClinVar PMID:28492532
- Mpz (myelin protein zero): ISO from ClinVar PMID:10071056
- Pmp22 (peripheral myelin protein 22): ISO from ClinVar PMID:10078969
- Prx (periaxin): ISO from ClinVar PMID:15197604
- Sh3tc2 (SH3 domain and tetratricopeptide repeats 2): ISO from ClinVar PMID:16199547
- Trpv4 (transient receptor potential cation channel, subfamily V, member 4): ISO from ClinVar PMID:28492532

Genes annotated directly: ISO from ClinVar (8):
- Aars1 (alanyl-tRNA synthetase 1)
- Fig4 (FIG4 phosphoinositide 5-phosphatase)
- Kif1b (kinesin family member 1B)
- Litaf (LPS-induced TN factor)
- Lrsam1 (leucine rich repeat and sterile alpha motif containing 1)
- Mfn2 (mitofusin 2)
- Morc2a (microrchidia 2A)
- Nefl (neurofilament, light polypeptide)

Further genes annotated to more specific terms (6):
Fbln5, Itpr3, mt-Atp6, Nrg1, Pmp2, Polr3b

Identifier: DOID:0050538
Synonyms: Charcot Marie Tooth disease, type I; Charcot Marie Tooth, type 1; hereditary motor and sensory neuropathy type 1; hereditary type I motor and sensory neuropathy; HMN distal type I; HMSN1
Parent terms: is a Charcot-Marie-Tooth disease
Child terms with annotated genes: Charcot-Marie-tooth disease type 1H (1); Charcot-Marie-tooth disease type 1I (1); Charcot-Marie-tooth disease type 1J (1); Charcot-Marie-Tooth disease type 1A (3); Charcot-Marie-Tooth disease type 1F (1); Charcot-Marie-Tooth disease type 1D (1); Charcot-Marie-Tooth disease type 1C (1); Charcot-Marie-Tooth disease type 1B (2); Charcot-Marie-Tooth disease type 1E (2); Charcot-Marie-Tooth disease type 1G (1)
